A KEGG organism pathway
Organism: Microcystis viridis (Prokaryotes > Bacteria > Cyanobacteriota > Microcystis)
Derived from the reference map by orthology, which does not show that the pathway is active here.

[Reaction sequence 1]
1. Chorismate => Anthranilate. Chorismate + Ammonia <=> Anthranilate + Pyruvate + H2O (R00985, EC 4.1.3.27). Catalysed by anthranilate synthase component I: trpE_1 (myaer102_00350); anthranilate synthase component II: trpG (myaer102_00390). Alternatively: Chorismate + L-Glutamine <=> Anthranilate + Pyruvate + L-Glutamate (R00986, EC 4.1.3.27). Catalysed by anthranilate synthase component I: trpE_1; anthranilate synthase component II: trpG.
2. Anthranilate <=> N-(5-Phospho-D-ribosyl)anthranilate. N-(5-Phospho-D-ribosyl)anthranilate + Diphosphate <=> Anthranilate + 5-Phospho-alpha-D-ribose 1-diphosphate (R01073, EC 2.4.2.18). Catalysed by anthranilate phosphoribosyltransferase: trpD (myaer102_41770).
3. N-(5-Phospho-D-ribosyl)anthranilate <=> 1-(2-Carboxyphenylamino)-1-deoxy-D-ribulose 5-phosphate (R03509, EC 5.3.1.24). Catalysed by phosphoribosylanthranilate isomerase: trpF (myaer102_11100).
4. 1-(2-Carboxyphenylamino)-1-deoxy-D-ribulose 5-phosphate <=> Indoleglycerol phosphate. 1-(2-Carboxyphenylamino)-1-deoxy-D-ribulose 5-phosphate <=> Indoleglycerol phosphate + CO2 + H2O (R03508, EC 4.1.1.48). Catalysed by indole-3-glycerol phosphate synthase: trpC (myaer102_19060).
5. Indoleglycerol phosphate <=> L-Tryptophan. L-Serine + Indoleglycerol phosphate <=> L-Tryptophan + D-Glyceraldehyde 3-phosphate + H2O (R02722, EC 4.2.1.20). Catalysed by tryptophan synthase alpha chain: trpA (myaer102_08930); tryptophan synthase beta chain: trpB (myaer102_51080).

[Reaction sequence 2 (genes listed for only part of it)]
1. Phosphoenolpyruvate + D-Erythrose 4-phosphate => 2-Dehydro-3-deoxy-D-arabino-heptonate 7-phosphate. Phosphoenolpyruvate + D-Erythrose 4-phosphate + H2O <=> 2-Dehydro-3-deoxy-D-arabino-heptonate 7-phosphate + Orthophosphate (R01826, EC 2.5.1.54). Catalysed by 3-deoxy-7-phosphoheptulonate synthase: ccmA (myaer102_41010).
2. 2-Dehydro-3-deoxy-D-arabino-heptonate 7-phosphate => 3-Dehydroquinate. 2-Dehydro-3-deoxy-D-arabino-heptonate 7-phosphate <=> 3-Dehydroquinate + Orthophosphate (R03083, EC 4.2.3.4). Catalysed by 3-dehydroquinate synthase: aroB (myaer102_02860).
3. 3-Dehydroquinate <=> 3-Dehydroshikimate. 3-Dehydroquinate <=> 3-Dehydroshikimate + H2O (R03084, EC 4.2.1.10). Catalysed by 3-dehydroquinate dehydratase II: aroQ (myaer102_06370).
4. 3-Dehydroshikimate <=> Shikimate. Reaction R02413. No gene is listed for this step.
5. Shikimate => Shikimate 3-phosphate. ATP + Shikimate <=> ADP + Shikimate 3-phosphate (R02412, EC 2.7.1.71). Catalysed by shikimate kinase: aroK (myaer102_54300).
6. Shikimate 3-phosphate <=> 5-O-(1-Carboxyvinyl)-3-phosphoshikimate. Phosphoenolpyruvate + Shikimate 3-phosphate <=> Orthophosphate + 5-O-(1-Carboxyvinyl)-3-phosphoshikimate (R03460, EC 2.5.1.19). Catalysed by 3-phosphoshikimate 1-carboxyvinyltransferase: aroA (myaer102_49090).
7. 5-O-(1-Carboxyvinyl)-3-phosphoshikimate => Chorismate. 5-O-(1-Carboxyvinyl)-3-phosphoshikimate <=> Chorismate + Orthophosphate (R01714, EC 4.2.3.5). Catalysed by chorismate synthase: aroC (myaer102_52310).

[Reaction sequence 3]
1. Chorismate <=> Prephenate (R01715, EC 5.4.99.5). Catalysed by chorismate mutase: aroH (myaer102_52490).
2. Prephenate => Phenylpyruvate. Prephenate <=> Phenylpyruvate + H2O + CO2 (R01373, EC 4.2.1.51). Catalysed by prephenate dehydratase: myaer102_22290.
3. Phenylpyruvate <=> L-Phenylalanine. L-Phenylalanine + 2-Oxoglutarate <=> Phenylpyruvate + L-Glutamate (R00694, EC 2.6.1.1, 2.6.1.9). Catalysed by aspartate aminotransferase: aspC_2 (myaer102_10540); histidinol-phosphate aminotransferase: hisC_1 (myaer102_04380).

[Further reactions]
- 3-(4-Hydroxyphenyl)pyruvate <=> L-Tyrosine. L-Tyrosine + 2-Oxoglutarate <=> 3-(4-Hydroxyphenyl)pyruvate + L-Glutamate (R00734, EC 2.6.1.1, 2.6.1.9). Catalysed by aspartate aminotransferase: aspC_2; histidinol-phosphate aminotransferase: hisC_1.
- L-Arogenate => L-Tyrosine. L-Arogenate + NADP+ <=> L-Tyrosine + CO2 + NADPH + H+ (R00733, EC 1.3.1.78). Catalysed by arogenate dehydrogenase (NADP+): myaer102_27660.
- L-Arogenate => L-Phenylalanine. L-Arogenate <=> L-Phenylalanine + H2O + CO2 (R00691, EC 4.2.1.51). Catalysed by prephenate dehydratase: myaer102_22290.
- Indoleglycerol phosphate <=> Indole. Indoleglycerol phosphate <=> Indole + D-Glyceraldehyde 3-phosphate (R02340, EC 4.2.1.20). Catalysed by tryptophan synthase alpha chain: trpA; tryptophan synthase beta chain: trpB.
- Indole => L-Tryptophan. L-Serine + Indole <=> L-Tryptophan + H2O (R00674, EC 4.2.1.20). Catalysed by tryptophan synthase alpha chain: trpA; tryptophan synthase beta chain: trpB.

This pathway is Phenylalanine, tyrosine and tryptophan biosynthesis - Microcystis viridis.
KEGG pathway mvz00400
Class: Metabolism > Amino acid metabolism

[Modules complete in this genome]
- Tryptophan biosynthesis, chorismate => tryptophan (M00023)
